Protein lipoylation via endogenous pathway in Micromonospora sediminicola

Class: Protein modification. Proteins placed by automatic annotation (unreviewed entries).

Sub-pathway: protein N(6)-(lipoyl)lysine from octanoyl-[acyl-carrier-protein]
Step 1 of 2: lipoyl(octanoyl) transferase (EC 2.3.1.181). Genes: lipB (GA0070622_2176, A0A1A9B8F5)
  octanoyl-[ACP] + L-lysyl-[protein] = N(6)-octanoyl-L-lysyl-[protein] + holo-[ACP] + H(+) [RHEA:17665]
Step 2 of 2: lipoyl synthase (EC 2.8.1.8). Genes: lipA (GA0070622_2174, A0A1A9B6N8)
  [[Fe-S] cluster scaffold protein carrying a second [4Fe-4S](2+) cluster] + N(6)-octanoyl-L-lysyl-[protein] + 2 oxidized [2Fe-2S]-[ferredoxin] + 2 S-adenosyl-L-methionine + 4 H(+) = [[Fe-S] cluster scaffold protein] + N(6)-[(R)-dihydrolipoyl]-L-lysyl-[protein] + 4 Fe(3+) + 2 hydrogen sulfide + 2 5'-deoxyadenosine + 2 L-methionine + 2 reduced [2Fe-2S]-[ferredoxin] [RHEA:16585]
